Purine nucleoside salvage in Soehngenia longivitae

Class: Purine metabolism. Proteins placed by automatic annotation (unreviewed entries).

Member: purine-nucleoside phosphorylase (EC 2.4.2.1). Genes: E4100_08365 (A0A4Z0D1U6)
  a purine 2'-deoxy-D-ribonucleoside + phosphate = a purine nucleobase + 2-deoxy-alpha-D-ribose 1-phosphate [RHEA:36431]
